Cytoskeleton organisation
Coffea canephora, MapMan bin assignment (PLAZA 5.0)

Identifier: 20
Child terms with annotated genes: Cytoskeleton organisation > microtubular network (102); Cytoskeleton organisation > microfilament network (87); Cytoskeleton organisation > actin and tubulin folding (21); Cytoskeleton organisation > nuclear dynamics (12); Cytoskeleton organisation > plastid movement (8); Cytoskeleton organisation > cytoskeleton-plasma membrane-cell wall interface (3); Cytoskeleton organisation > endoplasmic reticulum-cytoskeleton-plasma membrane interface (8)

Cytoskeleton organisation > microtubular network (102):
- Cc03_g09590
- Cc03_g11260
- Cc06_g06890
- Cc10_g04770
- Cc02_g26770
- Cc09_g04250
- Cc02_g30920
- Cc07_g13820
- Cc08_g15130
- Cc06_g03550
- Cc06_g14640
- Cc01_g16190
- Cc04_g06910
- Cc07_g04350
- Cc03_g01810
- Cc03_g00290
- Cc06_g15670
- Cc00_g03400
- Cc11_g03540
- Cc07_g00330
- Cc00_g02390
- Cc02_g31270
- Cc06_g03060
- Cc00_g35230
- Cc06_g09650
- Cc09_g00010
- Cc04_g07120
- Cc06_g15540
- Cc05_g15410
- Cc02_g34570
- Cc02_g02870
- Cc07_g12380
- Cc01_g00860
- Cc10_g07590
- Cc10_g08020
- Cc04_g00970
- Cc05_g13160
- Cc02_g36560
- Cc06_g23180
- Cc04_g03220
- Cc00_g12630
- Cc02_g02730
- Cc07_g19690
- Cc01_g08000
- Cc03_g04880
- Cc06_g17730
- Cc07_g07690
- Cc02_g10930
- Cc07_g19530
- Cc05_g10030
- Cc02_g18360
- Cc06_g12690
- Cc06_g18810
- Cc01_g13670
- Cc07_g04500
- Cc08_g00650
- Cc07_g03260
- Cc01_g20910
- Cc02_g07290
- Cc06_g06060
- Cc02_g17060
- Cc00_g35300
- Cc08_g13470
- Cc04_g10460
- Cc08_g14680
- Cc04_g06320
- Cc08_g14760
- Cc10_g01640
- Cc06_g09290
- Cc05_g13620
- Cc08_g14770
- Cc10_g15880
- Cc07_g09970
- Cc10_g08390
- Cc01_g21160
- Cc10_g11930
- Cc02_g20090
- Cc02_g32690
- Cc10_g01490
- Cc06_g20040
- Cc04_g17150
- Cc03_g03090
- Cc05_g14580
- Cc05_g13520
- Cc00_g16150
- Cc10_g03830
- Cc11_g14660
- Cc09_g07580
- Cc04_g07690
- Cc02_g16920
- Cc10_g02090
- Cc02_g14630
- Cc03_g05770
- Cc01_g12000
- Cc07_g06430
- Cc07_g10490
- Cc04_g16970
- Cc00_g06190
- Cc06_g02640
- Cc04_g08550
- Cc02_g19800
- Cc07_g00400

Cytoskeleton organisation > microfilament network (87):
Cc00_g13250 Cc00_g18900 Cc00_g31310 Cc01_g06670 Cc01_g12450 Cc01_g12770 Cc01_g14120 Cc01_g15500 Cc01_g15790 Cc01_g16120 Cc01_g17540 Cc01_g18570 Cc01_g18640 Cc01_g19480 Cc01_g20260 Cc02_g01400 Cc02_g02890 Cc02_g05180 Cc02_g07890 Cc02_g08210 Cc02_g09120 Cc02_g14970 Cc02_g16310 Cc02_g17610 Cc02_g22000
Cc02_g23010 Cc02_g24910 Cc02_g26590 Cc02_g29690 Cc02_g30970 Cc02_g30990 Cc02_g33180 Cc02_g34150 Cc02_g37790 Cc02_g38740 Cc03_g04140 Cc03_g05500 Cc03_g06020 Cc03_g06980 Cc03_g14290 Cc03_g15040 Cc04_g14340 Cc04_g16060 Cc04_g16220 Cc05_g06090 Cc05_g09060 Cc05_g12710 Cc05_g13140 Cc05_g14480 Cc06_g00170
Cc06_g00680 Cc06_g02700 Cc06_g02920 Cc06_g07650 Cc06_g07980 Cc06_g09880 Cc06_g10650 Cc06_g10670 Cc06_g11840 Cc06_g12820 Cc06_g15130 Cc06_g15890 Cc06_g17590 Cc06_g20050 Cc07_g06990 Cc07_g07910 Cc07_g14070 Cc07_g17400 Cc07_g18400 Cc08_g00330 Cc08_g01080 Cc08_g05290 Cc08_g07890 Cc08_g09980 Cc08_g16380
Cc09_g01100 Cc09_g04490 Cc09_g06010 Cc10_g06360 Cc10_g10590 Cc10_g11050 Cc10_g14700 Cc10_g15910 Cc11_g00550 Cc11_g08230 Cc11_g14040 Cc11_g16170

Cytoskeleton organisation > actin and tubulin folding (21):
- Cc11_g16190
- Cc01_g07800
- Cc10_g08740
- Cc03_g11540
- Cc07_g15080
- Cc09_g05750
- Cc02_g19250
- Cc11_g01300
- Cc02_g37190
- Cc02_g30720
- Cc00_g07040
- Cc04_g06750
- Cc03_g00680
- Cc03_g03830
- Cc02_g24590
- Cc10_g08750
- Cc06_g23850
- Cc07_g08910
- Cc02_g24170
- Cc06_g22900
- Cc02_g24240

Cytoskeleton organisation > nuclear dynamics (12):
- Cc02_g35780
- Cc05_g15720
- Cc06_g22870
- Cc07_g04670
- Cc07_g05040
- Cc07_g07520
- Cc08_g16250
- Cc10_g13500
- Cc10_g16030
- Cc11_g04340
- Cc11_g10760
- Cc11_g11350

Cytoskeleton organisation > plastid movement (8):
- Cc00_g19330
- Cc10_g04200
- Cc08_g11050
- Cc10_g00330
- Cc07_g08530
- Cc11_g10710
- Cc10_g03210
- Cc08_g16300

Cytoskeleton organisation > cytoskeleton-plasma membrane-cell wall interface (3):
Cc03_g14180 Cc07_g05110 Cc02_g17880

Cytoskeleton organisation > endoplasmic reticulum-cytoskeleton-plasma membrane interface (8):
- Cc01_g20260
- Cc03_g02420
- Cc08_g12540
- Cc02_g32240
- Cc08_g12530
- Cc02_g24350
- Cc02_g24420
- Cc08_g11480
